EMBL GEMs Diplorickettsia massiliensis 20B: genome-scale metabolic model of Diplorickettsia massiliensis 20B
Built automatically with CarveMe from the RefSeq genome (Machado et al. 2018, PMID 30192979).

The model has 1016 reactions, 837 metabolites and 202 genes. Metabolites by compartment: cytosol 595, periplasm 131, extracellular space 111.
The model file names no subsystems; reactions are grouped by the subsystem or pathway that their identifiers have in BiGG, VMH, KEGG or MetaCyc, so a group may be only a fragment of its pathway.

Subsystems (reactions, genes):
- Exchange and demand reactions: 109, 0
- Glycerophospholipid metabolism: 108, 8
- Cell Envelope Biosynthesis: 95, 18
- Transport, Inner Membrane: 84, 12
- Cofactor and Prosthetic Group Biosynthesis: 77, 44
- Nucleotide Salvage Pathway: 62, 20
- Transport, Outer Membrane Porin: 50, 1
- Membrane Lipid Metabolism: 43, 8
- Transport: 42, 4
- Lipopolysaccharide Biosynthesis / Recycling: 36, 18
- Transport, extracellular: 26, 4
- Murein Recycling: 21, 10
- Inorganic Ion Transport and Metabolism: 20, 4
- Alternate Carbon Metabolism: 17, 6
- Transport, Outer Membrane: 11, 4
- Murein Biosynthesis: 11, 5
- PHAs Metabolism: 10, 1
- Glycolysis / Gluconeogenesis: 10, 7
- Pentose phosphate pathway: 10, 2
- Arginine and proline metabolism: 9, 6
- Cysteine Metabolism: 9, 7
- Purine and Pyrimidine Biosynthesis: 9, 4
- Membrane Metabolism: 9, 0
- Reactions with no subsystem: 7, 3
- Methionine Metabolism: 6, 2
- Lysine metabolism: 6, 2
- Threonine and Lysine Metabolism: 5, 7
- Oxidative Phosphorylation: 5, 3
- Fatty Acid Metabolism: 5, 0
- Citric Acid Cycle: 5, 2
- Nitrogen metabolism: 5, 2
- Tyrosine metabolism: 4, 1
- Lipids: 4, 1
- Pyruvate metabolism: 4, 3
- Lysine biosynthesis: 4, 1
- Methylglyoxal Metabolism: 4, 2
- Aromatic Compound degradation: 4, 0
- Tyrosine, Tryptophan, and Phenylalanine Metabolism: 4, 1
- Fatty acid activation: 4, 2
- Folate Metabolism: 4, 1
- Butanoate metabolism: 3, 2
- Alanine and Aspartate Metabolism: 3, 2
- Pyrimidine metabolism: 3, 1
- Energy Metabolism: 3, 1
- Putative Transporters: 3, 3
- Amino Acid Metabolism: 3, 0
- Anaplerotic Reactions: 3, 2
- Respiratory chain: 2, 0
- Nucleotides: 2, 1
- Folate biosynthesis: 2, 1
- Riboflavin metabolism: 2, 2
- Biomass and maintenance functions: 2, 1
- Benzoate degradation: 1, 1
- Aminosugars metabolism: 1, 0
- Vitamins & Cofactor Biosynthesis: 1, 0
- Nucleotide Metabolism: 1, 0
- Glycerolipid metabolism: 1, 1
- Ubiquinone Biosynthesis: 1, 0
- Sulfur metabolism: 1, 0
- ROS Detoxification: 1, 0
- Secondary transporters: 1, 0
- Glycine, serine and threonine metabolism: 1, 1
- Phenylacetyl-CoA pathway: 1, 0
- Fatty acid synthesis: 1, 0
- Galactose metabolism: 1, 0
- Glycine and Serine Metabolism: 1, 0
- Citrate cycle (TCA cycle): 1, 0
- Polyprenyl Metabolism: 1, 0
- Inositol phosphate metabolism: 1, 0
- Nucleotides and nucleic acids: 1, 0
- NAD Metabolism: 1, 0
- Other: 1, 0
- Phenylalanine metabolism: 1, 0
- Propanoate metabolism: 1, 0
- Histidine metabolism: 1, 1
- Glycogen and sucrose metabolism: 1, 1
- Oxidoreduction of electron transfer metabolites: 1, 1
- Thiamine metabolism: 1, 1
- Aromatic Compounds Degradation, Toluene Pathway: 1, 0

Biomass reaction Biomass reaction: 0.000215957 10-Formyltetrahydrofolate + 0.497466 L-Alanine + 0.000215957 S-Adenosyl-L-methionine + 0.286451 L-Arginine + 0.233442 L-Asparagine + 0.233442 L-Aspartate + 52.4155 ATP + 0.00504062 Calcium + 0.00504062 Chloride + 0.000557809 Coenzyme A + 9.68419e-05 Co2+ + 0.129292 CTP + 0.000686609 Cu2+ + 0.0886878 L-Cysteine + 0.0253397 DATP + 0.0261638 DCTP + 0.0261638 DGTP + 0.0253397 DTTP + 0.000215957 Flavin adenine dinucleotide oxidized + 0.00650293 Fe2+ + 0.00756142 Fe3+ + 0.254849 L-Glutamine + 0.254849 L-Glutamate + 0.59329 Glycine + 0.208303 GTP + 47.0666 H2O + 0.0917461 L-Histidine + 0.281354 L-Isoleucine + 0.189029 Potassium + 0.436303 L-Leucine + 0.332324 L-Lysine + 0.148832 L-Methionine + 0.00840103 Magnesium + 0.000215957 5,10-Methylenetetrahydrofolate + 0.000669178 Mn2+ + 9.68419e-05 Menaquinol 8 + 0.00177318 Nicotinamide adenine dinucleotide + 0.000432883 Nicotinamide adenine dinucleotide phosphate + 0.179414 L-Phenylalanine + 0.214074 L-Proline + 0.000215957 Pyridoxal 5'-phosphate + 0.000215957 Riboflavin + 0.208977 L-Serine + 0.004201 Sulfate + 0.000215957 5,6,7,8-Tetrahydrofolate + 0.000215957 Thiamine diphosphate + 0.245675 L-Threonine + 0.0550478 L-Tryptophan + 0.133541 L-Tyrosine + 0.0968419 Undecaprenyl-diphospho-N-acetylmuramoyl-(N-acetylglucosamine)-L-ala-D-glu-meso-2,6-diaminopimeloyl-D-ala-D-ala + 0.139553 UTP + 0.409798 L-Valine + 0.000330231 Zinc => 52.2462 ADP + 52.2462 H+ + 52.242 Phosphate + 0.749462 Diphosphate